Multi-process regulation > phosphatidylinositol and inositol phosphate system > degradation > phosphatidylinositol 3-phosphate phosphatase (MTM)
Solanum tuberosum, MapMan bin assignment (PLAZA 5.0)

Identifier: 27.5.2.6
Parent bin: Multi-process regulation > phosphatidylinositol and inositol phosphate system > degradation

Genes assigned to this bin (1):
- PGSC0003DMG402027320
